# Glycolysis / Gluconeogenesis - Daphnia magna (water flea)
KEGG pathway dmk00010
Organism: Daphnia magna (water flea) (Eukaryotes > Animals > other Arthropods > Crustaceans)
Derived from the reference map by orthology, which does not show that the pathway is active here.
Class: Metabolism > Carbohydrate metabolism

Glycolysis is the process of converting glucose into pyruvate and generating small amounts of ATP (energy) and NADH (reducing power). It is a central pathway that produces important precursor metabolites: six-carbon compounds of glucose-6P and fructose-6P and three-carbon compounds of glycerone-P, glyceraldehyde-3P, glycerate-3P, phosphoenolpyruvate, and pyruvate. Acetyl-CoA, another important precursor metabolite, is produced by oxidative decarboxylation of pyruvate. When the enzyme genes of this pathway are examined in completely sequenced genomes, the reaction steps of three-carbon compounds from glycerone-P to pyruvate form a conserved core module, which is found in almost all organisms and which sometimes contains operon structures in bacterial genomes. Gluconeogenesis is a synthesis pathway of glucose from noncarbohydrate precursors. It is essentially a reversal of glycolysis with minor variations of alternative paths.

## Glycolysis (Embden-Meyerhof pathway), glucose => pyruvate (module M00001, complete in this genome)
Step 1: alpha-D-Glucose => alpha-D-Glucose 6-phosphate. ATP + alpha-D-Glucose <=> ADP + alpha-D-Glucose 6-phosphate (R01786, EC 2.7.1.1). Catalysed by hexokinase: Hex-A (116918335), 116930082.
Step 2: alpha-D-Glucose 6-phosphate <=> D-Fructose 6-phosphate (R13199, EC 5.3.1.9). Catalysed by glucose-6-phosphate isomerase: Pgi (116935227).
Step 3: D-Fructose 6-phosphate => D-Fructose 1,6-bisphosphate. ATP + D-Fructose 6-phosphate <=> ADP + D-Fructose 1,6-bisphosphate (R00756, EC 2.7.1.11). Catalysed by 6-phosphofructokinase 1: Pfk (116929949).
Step 4: D-Fructose 1,6-bisphosphate <=> Glycerone phosphate + D-Glyceraldehyde 3-phosphate (R01068, EC 4.1.2.13). Catalysed by fructose-bisphosphate aldolase, class I: Ald1 (116923654).
Step 5: Glycerone phosphate <=> D-Glyceraldehyde 3-phosphate. D-Glyceraldehyde 3-phosphate <=> Glycerone phosphate (R01015, EC 5.3.1.1). Catalysed by triosephosphate isomerase (TIM): Tpi (116915967).
Step 6: D-Glyceraldehyde 3-phosphate <=> 3-Phospho-D-glyceroyl phosphate. D-Glyceraldehyde 3-phosphate + Orthophosphate + NAD+ <=> 3-Phospho-D-glyceroyl phosphate + NADH + H+ (R01061, EC 1.2.1.12). Catalysed by glyceraldehyde 3-phosphate dehydrogenase (phosphorylating): 116919264.
Step 7: 3-Phospho-D-glyceroyl phosphate <=> 3-Phospho-D-glycerate. ATP + 3-Phospho-D-glycerate <=> ADP + 3-Phospho-D-glyceroyl phosphate (R01512, EC 2.7.2.3). Catalysed by phosphoglycerate kinase: Pgk (116919202).
Step 8: 3-Phospho-D-glycerate <=> 2-Phospho-D-glycerate. 2-Phospho-D-glycerate <=> 3-Phospho-D-glycerate (R01518, EC 5.4.2.11). Catalysed by 2,3-bisphosphoglycerate-dependent phosphoglycerate mutase: 116935138.
Step 9: 2-Phospho-D-glycerate <=> Phosphoenolpyruvate. 2-Phospho-D-glycerate <=> Phosphoenolpyruvate + H2O (R00658, EC 4.2.1.11). Catalysed by enolase 1/2/3: Eno (116929383).
Step 10: Phosphoenolpyruvate => Pyruvate. ATP + Pyruvate <=> ADP + Phosphoenolpyruvate (R00200, EC 2.7.1.40). Catalysed by pyruvate kinase: 116917251.

## Gluconeogenesis, oxaloacetate => fructose-6P (module M00003, complete in this genome)
Step 1: Oxaloacetate => Phosphoenolpyruvate. GTP + Oxaloacetate <=> GDP + Phosphoenolpyruvate + CO2 (R00431, EC 4.1.1.32). Catalysed by phosphoenolpyruvate carboxykinase (GTP): 116918945, 116925370. Alternatively: ITP + Oxaloacetate <=> IDP + Phosphoenolpyruvate + CO2 (R00726, EC 4.1.1.32). Catalysed by phosphoenolpyruvate carboxykinase (GTP): 116918945, 116925370.
Step 2: Phosphoenolpyruvate <=> 2-Phospho-D-glycerate. Reaction R00658 (Eno), as in step 9 of module M00001.
Step 3: 2-Phospho-D-glycerate <=> 3-Phospho-D-glycerate. Reaction R01518 (116935138), as in step 8 of module M00001.
Step 4: 3-Phospho-D-glycerate <=> 3-Phospho-D-glyceroyl phosphate. Reaction R01512 (Pgk), as in step 7 of module M00001.
Step 5: 3-Phospho-D-glyceroyl phosphate <=> D-Glyceraldehyde 3-phosphate. Reaction R01061 (116919264), as in step 6 of module M00001.
Step 6: D-Glyceraldehyde 3-phosphate <=> Glycerone phosphate. Reaction R01015 (Tpi), as in step 5 of module M00001.
Step 7: Glycerone phosphate + D-Glyceraldehyde 3-phosphate <=> D-Fructose 1,6-bisphosphate. Reaction R01068 (Ald1), as in step 4 of module M00001.
Step 8: D-Fructose 1,6-bisphosphate => D-Fructose 6-phosphate. D-Fructose 1,6-bisphosphate + H2O <=> D-Fructose 6-phosphate + Orthophosphate (R00762, EC 3.1.3.11). Catalysed by fructose-1,6-bisphosphatase I: fbp (116916735).

## Pyruvate oxidation, pyruvate => acetyl-CoA (module M00307, complete in this genome)
Step 1: Pyruvate + Thiamin diphosphate => 2-(alpha-Hydroxyethyl)thiamine diphosphate. Pyruvate + Thiamin diphosphate <=> 2-(alpha-Hydroxyethyl)thiamine diphosphate + CO2 (R00014, EC 1.2.4.1). Catalysed by pyruvate dehydrogenase E1 component subunit alpha: 116921652; pyruvate dehydrogenase E1 component subunit beta: Pdhb (116922091).
Step 2: 2-(alpha-Hydroxyethyl)thiamine diphosphate + Enzyme N6-(lipoyl)lysine <=> [Dihydrolipoyllysine-residue acetyltransferase] S-acetyldihydrolipoyllysine + Thiamin diphosphate (R03270, EC 1.2.4.1). Catalysed by pyruvate dehydrogenase E1 component subunit alpha: 116921652; pyruvate dehydrogenase E1 component subunit beta: Pdhb.
Step 3: [Dihydrolipoyllysine-residue acetyltransferase] S-acetyldihydrolipoyllysine <=> Acetyl-CoA + Enzyme N6-(dihydrolipoyl)lysine. Acetyl-CoA + Enzyme N6-(dihydrolipoyl)lysine <=> CoA + [Dihydrolipoyllysine-residue acetyltransferase] S-acetyldihydrolipoyllysine (R02569, EC 2.3.1.12). Catalysed by pyruvate dehydrogenase E2 component (dihydrolipoyllysine-residue acetyltransferase): muc (116916296).
  Alternative to steps 1-3: Pyruvate => Acetyl-CoA. Pyruvate + CoA + NAD+ <=> Acetyl-CoA + CO2 + NADH + H+ (R00209, EC 1.2.1.104). Catalysed by pyruvate dehydrogenase E1 component subunit alpha: 116921652; pyruvate dehydrogenase E1 component subunit beta: Pdhb; dihydrolipoyl dehydrogenase: 116925843; pyruvate dehydrogenase E2 component (dihydrolipoyllysine-residue acetyltransferase): muc.
Step 4: Enzyme N6-(dihydrolipoyl)lysine <=> Enzyme N6-(lipoyl)lysine. Enzyme N6-(dihydrolipoyl)lysine + NAD+ <=> Enzyme N6-(lipoyl)lysine + NADH + H+ (R07618, EC 1.8.1.4). Catalysed by dihydrolipoyl dehydrogenase: 116925843.

## Further reactions
  alpha-D-Glucose <=> beta-D-Glucose (R01602, EC 5.1.3.3). Catalysed by aldose 1-epimerase: 116918748, 116919295.
  beta-D-Glucose => beta-D-Glucose 6-phosphate. ATP + beta-D-Glucose <=> ADP + beta-D-Glucose 6-phosphate (R01600, EC 2.7.1.1). Catalysed by hexokinase: Hex-A, 116930082.
  alpha-D-Glucose 6-phosphate => alpha-D-Glucose. alpha-D-Glucose 6-phosphate + H2O <=> alpha-D-Glucose + Orthophosphate (R01788, EC 3.1.3.9). Catalysed by glucose-6-phosphatase: 116935216, 116935238, 116935247.
  alpha-D-Glucose 6-phosphate <=> beta-D-Glucose 6-phosphate (R02739, EC 5.1.3.15, 5.3.1.9). Catalysed by glucose-6-phosphate 1-epimerase: 116931827; glucose-6-phosphate isomerase: Pgi.
  alpha-D-Glucose 6-phosphate <=> beta-D-Fructose 6-phosphate (R02740, EC 5.3.1.9). Catalysed by glucose-6-phosphate isomerase: Pgi.
  2,3-Bisphospho-D-glycerate => 2-Phospho-D-glycerate. 2,3-Bisphospho-D-glycerate + H2O <=> 2-Phospho-D-glycerate + Orthophosphate (R09532, EC 3.1.3.80). Catalysed by multiple inositol-polyphosphate phosphatase / 2,3-bisphosphoglycerate 3-phosphatase: 116923826, 116927303, 116932007, 116932008.
  Acetaldehyde <=> Acetate. Acetaldehyde + NAD+ + H2O <=> Acetate + NADH + H+ (R00710, EC 1.2.1.3). Catalysed by aldehyde dehydrogenase (NAD+): 116921253, Aldh (116922824), 116931188, 116932326, 116932752; aldehyde dehydrogenase family 9 member A1: 116918997; aldehyde dehydrogenase family 7 member A1: Aldh7A1 (116923820).
  Acetaldehyde <=> Acetate. Acetaldehyde + NADP+ + H2O <=> Acetate + NADPH + H+ (R00711, EC 1.2.1.5). Catalysed by aldehyde dehydrogenase (NAD(P)+): Aldh-III (116915385).
  (S)-Lactate <=> Pyruvate. (S)-Lactate + NAD+ <=> Pyruvate + NADH + H+ (R00703, EC 1.1.1.27). Catalysed by L-lactate dehydrogenase: 116924951, 116925001, 116925002.
  Ethanol <=> Acetaldehyde. Ethanol + NADP+ <=> Acetaldehyde + NADPH + H+ (R00746, EC 1.1.1.2). Catalysed by alcohol dehydrogenase (NADP+): 116915759, 116926692, 116931900, 116936513.
  Ethanol <=> Acetaldehyde. Ethanol + NAD+ <=> Acetaldehyde + NADH + H+ (R00754, EC 1.1.1.1). Catalysed by S-(hydroxymethyl)glutathione dehydrogenase / alcohol dehydrogenase: Fdh (116925441).
  D-Glucose 1-phosphate <=> alpha-D-Glucose 6-phosphate (R00959, EC 5.4.2.2). Catalysed by phosphoglucomutase: Pgm1 (116924905); phosphoglucomutase / phosphopentomutase: 116934804, 123469359.

## Other genes on the map
  116919669: pyruvate dehydrogenase protein X component, mitochondrial [K13997]
  116921458: acetyl-coenzyme
  116929387: acetyl-coenzyme

## Modules complete in this genome
  Glycolysis, core module involving three-carbon compounds (M00002)
  Gluconeogenesis, oxaloacetate => fructose-6P (M00003)
  Glycolysis (Embden-Meyerhof pathway), glucose => pyruvate (M00001)
  Pyruvate oxidation, pyruvate => acetyl-CoA (M00307)
